Cell cycle organisation > mitosis and meiosis > meiotic recombination > meiotic crossover > FANCM-MHF DNA remodeling complex > component MHF1
Allium sativum, MapMan bin assignment (PLAZA 5.0)

Identifier: 13.3.5.5.4.2
Parent bin: Cell cycle organisation > mitosis and meiosis > meiotic recombination > meiotic crossover > FANCM-MHF DNA remodeling complex

Genes assigned to this bin (1):
- Asa8G04250
